Protein homeostasis > protein quality control > ER Quality Control (ERQC) machinery > calnexin/calreticulin chaperone system
Hordeum vulgare, MapMan bin assignment (PLAZA 5.0)

Identifier: 19.1.1.1
Parent bin: Protein homeostasis > protein quality control > ER Quality Control (ERQC) machinery
Child terms with annotated genes: Protein homeostasis > protein quality control > ER Quality Control (ERQC) machinery > calnexin/calreticulin chaperone system > CNX-CRT cycle (5); Protein homeostasis > protein quality control > ER Quality Control (ERQC) machinery > calnexin/calreticulin chaperone system > UDP-glucose glycoprotein glucosyltransferase (UGGT) (1); Protein homeostasis > protein quality control > ER Quality Control (ERQC) machinery > calnexin/calreticulin chaperone system > alpha-1,2 mannosidase (MNS) (1); Protein homeostasis > protein quality control > ER Quality Control (ERQC) machinery > calnexin/calreticulin chaperone system > alpha-1,2 exomannosidase (MNL) (2)

Protein homeostasis > protein quality control > ER Quality Control (ERQC) machinery > calnexin/calreticulin chaperone system > CNX-CRT cycle (5):
- Horvu_MOREX_3H01G557900
- Horvu_MOREX_5H01G694500
- Horvu_MOREX_2H01G762600
- Horvu_MOREX_6H01G119400
- Horvu_MOREX_6H01G119800

Protein homeostasis > protein quality control > ER Quality Control (ERQC) machinery > calnexin/calreticulin chaperone system > UDP-glucose glycoprotein glucosyltransferase (UGGT) (1):
Horvu_MOREX_1H01G255100

Protein homeostasis > protein quality control > ER Quality Control (ERQC) machinery > calnexin/calreticulin chaperone system > alpha-1,2 mannosidase (MNS) (1):
Horvu_MOREX_1H01G201000

Protein homeostasis > protein quality control > ER Quality Control (ERQC) machinery > calnexin/calreticulin chaperone system > alpha-1,2 exomannosidase (MNL) (2):
Horvu_MOREX_6H01G475300 Horvu_MOREX_3H01G458700
